1,4-dihydroxy-2-naphthoate biosynthesis in Spirosoma taeanense

Class: Quinol/quinone metabolism. Proteins placed by automatic annotation (unreviewed entries).

Sub-pathway: 1,4-dihydroxy-2-naphthoate from chorismate
Step 2 of 7: 2-succinyl-5-enolpyruvyl-6-hydroxy-3-cyclohexene-1-carboxylic-acid synthase (EC 2.2.1.9). Genes: menD (HNV11_12050, A0A6M5YAZ6)
  isochorismate + 2-oxoglutarate + H(+) = 5-enolpyruvoyl-6-hydroxy-2-succinyl-cyclohex-3-ene-1-carboxylate + CO2 [RHEA:25593]
Step 6 of 7: 1,4-dihydroxy-2-naphthoyl-CoA synthase (EC 4.1.3.36). Genes: menB (HNV11_13920, A0A6M5YAK2)
  2-succinylbenzoyl-CoA + H(+) = 1,4-dihydroxy-2-naphthoyl-CoA + H2O [RHEA:26562]
